Organism: Cardamine hirsuta
Source: MapMan bin assignment (PLAZA 5.0)

Phosphoenolpyruvate carboxykinase (2):
CARHR246260, CARHR279650

Pyruvate orthophosphate dikinase activity (3):
CARHR075840, CARHR222330, CARHR227800

Cytosolic fructose-1,6-bisphosphatase (1):
CARHR035610

MapMan bin: Carbohydrate metabolism > gluconeogenesis
Identifier: 3.10
Parent bin: Carbohydrate metabolism
Child terms with annotated genes: Carbohydrate metabolism > gluconeogenesis > phosphoenolpyruvate carboxykinase (2); Carbohydrate metabolism > gluconeogenesis > pyruvate orthophosphate dikinase activity (3); Carbohydrate metabolism > gluconeogenesis > cytosolic fructose-1,6-bisphosphatase (1)
